One subsystem of EMBL GEMs Dinoroseobacter shibae DFL 12 DSM 16493, a genome-scale metabolic model of Dinoroseobacter shibae DFL 12 DSM 16493: 3 reactions and 4 genes.
The model file names no subsystems; reactions are grouped by the subsystem or pathway that their identifiers have in BiGG, VMH, KEGG or MetaCyc, so a group may be only a fragment of its pathway.

1. Fatty acid  CoA ligase  hexadecanoate, EC 6.2.1.3
   ATP + CoA + Hexadecanoate (n-C16:0) -> AMP + Palmitoyl-CoA (n-C16:0CoA) + Diphosphate  (cytosol)
   Genes: WP_012176935.1 or WP_012177052.1 or WP_012179660.1 or WP_012180060.1

2. Fatty acid  CoA ligase  hexadecenoate
   ATP + CoA + Hexadecenoate (n-C16:1) -> AMP + Hexadecenoyl-CoA (n-C16:1CoA) + Diphosphate  (cytosol)
   Genes: WP_012176935.1 or WP_012179660.1 or WP_012180060.1

3. Fatty acid  CoA ligase  octadecenoate
   ATP + CoA + Octadecenoate (n-C18:1) -> AMP + Octadecenoyl-CoA (n-C18:1CoA) + Diphosphate  (cytosol)
   Genes: WP_012176935.1 or WP_012179660.1 or WP_012180060.1

Genes: WP_012176935.1, WP_012177052.1, WP_012179660.1, WP_012180060.1

Subsystem: Fatty acid activation